Organism: Digitaria exilis
Source: MapMan bin assignment (PLAZA 5.0)

Genes assigned to this bin (4):
Dexi1A01G0012630, Dexi1B01G0011430, DexiUA01G0015800, DexiUA01G0017230

MapMan bin: Coenzyme metabolism > iron-sulfur cluster assembly machinery > mitochondrial ISC system > assembly phase > adrenodoxin oxidoreductase
Identifier: 7.11.2.1.6
Parent bin: Coenzyme metabolism > iron-sulfur cluster assembly machinery > mitochondrial ISC system > assembly phase
